Organism: Paraclostridium bifermentans DSM 14991, genome GCF_019916025.1 (Clostridia); 5 of 10 orthologous groups of one pathway present.

- PorA, Pyruvate:ferredoxin oxidoreductase or related 2-oxoacid:ferredoxin oxidoreductase, alpha subunit (COG0674; EC 1.2.7.1): KXZ80_RS03025 (WP_021432025.1, 1176 aa), KXZ80_RS08655 (WP_021433085.1, 382 aa), KXZ80_RS13220 (WP_021433897.1, 1179 aa), KXZ80_RS15150 (WP_021431551.1, 360 aa)
- PorB, Pyruvate:ferredoxin oxidoreductase or related 2-oxoacid:ferredoxin oxidoreductase, beta subunit (COG1013; EC 1.2.7.1): KXZ80_RS03025 (WP_021432025.1, 1176 aa), KXZ80_RS08650 (WP_021433084.1, 270 aa), KXZ80_RS13220 (WP_021433897.1, 1179 aa), KXZ80_RS15145 (WP_021428258.1, 250 aa)
- PorG, Pyruvate:ferredoxin oxidoreductase or related 2-oxoacid:ferredoxin oxidoreductase, gamma subunit (COG1014; EC 1.2.7.1): KXZ80_RS03025 (WP_021432025.1, 1176 aa), KXZ80_RS08645 (WP_021433083.1, 179 aa), KXZ80_RS12330 (WP_021433766.1, 192 aa), KXZ80_RS13220 (WP_021433897.1, 1179 aa), KXZ80_RS15140 (WP_021428304.1, 186 aa)
- PorD, Pyruvate:ferredoxin oxidoreductase or related 2-oxoacid:ferredoxin oxidoreductase, delta subunit (COG1144; EC 1.2.7.1): KXZ80_RS02075 (WP_021434050.1, 367 aa)
- PflD, Pyruvate-formate lyase (COG1882; EC 2.3.1.54): KXZ80_RS10205 (WP_021433378.1, 789 aa), KXZ80_RS13820 (WP_021431754.1, 743 aa)
Not found in this genome: AcoB (COG0022), AceF (COG0508), AcoA (COG1071), AceE (COG2609), PDC1 (COG3961)

Pathway or system: Pyruvate oxidation.
